Tryptophan metabolism in Lactobacillus fermentum F 6
Subsystem of AGORA2 Lactobacillus fermentum F 6, a genome-scale metabolic model of Lactobacillus fermentum F 6, version 2.01. It holds 3 reactions and 4 genes.
Reactions are grouped by the subsystem they have in other AGORA2 strains.

reaction | equation | compartment | EC | gene rule | PMID
ACACT1r: Acetyl Coenzyme A C-Acetyltransferase | 2 Acetyl-CoA <-> Acetoacetyl-CoA + CoA | cytoplasm | 2.3.1.9 | LBFF_RS05485 or LBFF_RS05485 or FA028_RS06190 [WP_003682977.1] | -
FEDHPNTOR: 5-(2-Formylethyl)-4,6-dihydroxypicolinate: NADP+ Oxidoreductase | 5-(beta-Formylethyl)-4,6-dihydroxypicolinate + H2O + NADP+ <-> 5-(beta-Carboxyethyl)-4,6-dihydroxypicolinate + 2 H+ + NADPH | cytoplasm | - | FA028_RS06850 [WP_003683228.1] or LBFF_RS04710 | -
FEDHPOR: 5-(2-Formylethyl)-4,6-dihydroxypicolinate: NAD+ Oxidoreductase | 5-(beta-Formylethyl)-4,6-dihydroxypicolinate + H2O + NAD+ <-> 5-(beta-Carboxyethyl)-4,6-dihydroxypicolinate + 2 H+ + NADH | cytoplasm | - | LBFF_RS04710 or FA028_RS06850 [WP_003683228.1] | -